AMP biosynthesis via de novo pathway in Callorhinus ursinus

Class: Purine metabolism. Proteins placed by automatic annotation (unreviewed entries).

Sub-pathway: AMP from IMP
Step 1 of 2: adenylosuccinate synthase (EC 6.3.4.4). Genes: ADSSL1 (A0A3Q7P3W8), ADSS (A0A3Q7QZA5)
  IMP + L-aspartate + GTP = N(6)-(1,2-dicarboxyethyl)-AMP + GDP + phosphate + 2 H(+) [RHEA:15753]
Step 2 of 2: adenylosuccinate lyase (EC 4.3.2.2). Genes: ADSL (A0A3Q7PUI7)
  (2S)-2-[5-amino-1-(5-phospho-beta-D-ribosyl)imidazole-4-carboxamido]succinate = 5-amino-1-(5-phospho-beta-D-ribosyl)imidazole-4-carboxamide + fumarate [RHEA:23920]
  N(6)-(1,2-dicarboxyethyl)-AMP = fumarate + AMP [RHEA:16853]
